FPR3
Organism: Callithrix jacchus

Ligands in cell-cell communication lists:
- ANXA1: listed by ConnectomeDB2025; inferred from the human pair; PMID 15187149
- HEBP1: listed by ConnectomeDB2025; inferred from the human pair; PMID 15623572